Organism: Acidovorax temperans. Proteins placed by automatic annotation (unreviewed entries).

Sub-pathway: CMP-3-deoxy-D-manno-octulosonate from 3-deoxy-D-manno-octulosonate and CTP
Step 1 of 1: 3-deoxy-manno-octulosonate cytidylyltransferase (EC 2.7.7.38). Genes: kdsB (RP29_00605, A0A0D7KDY1)
  3-deoxy-alpha-D-manno-oct-2-ulosonate + CTP = CMP-3-deoxy-beta-D-manno-octulosonate + diphosphate [RHEA:23448]

Pathway: CMP-3-deoxy-D-manno-octulosonate biosynthesis (nucleotide-sugar biosynthesis) in Acidovorax temperans.
